Triacylglycerol biosynthesis in Methylibium petroleiphilum PM1

Class: Glycerolipid metabolism. Proteins placed by automatic annotation (unreviewed entries).

Member: diacylglycerol O-acyltransferase (EC 2.3.1.20). Genes: Mpe_A3084 (A2SKE8)
  an acyl-CoA + a 1,2-diacyl-sn-glycerol = a triacyl-sn-glycerol + CoA [RHEA:10868]
